Pyruvate metabolism - Pseudomonas poae
KEGG pathway ppz00620
Organism: Pseudomonas poae (Prokaryotes > Bacteria > other Gammaproteobacteria > Pseudomonas)
Derived from the reference map by orthology, which does not show that the pathway is active here.
Class: Metabolism > Carbohydrate metabolism

## Pyruvate oxidation, pyruvate => acetyl-CoA (module M00307, complete in this genome)
(1) Pyruvate + Thiamin diphosphate => 2-(alpha-Hydroxyethyl)thiamine diphosphate. Pyruvate + Thiamin diphosphate <=> 2-(alpha-Hydroxyethyl)thiamine diphosphate + CO2 (R00014, EC 1.2.4.1). Catalysed by pyruvate dehydrogenase E1 component: aceE (H045_23165).
(2) 2-(alpha-Hydroxyethyl)thiamine diphosphate + Enzyme N6-(lipoyl)lysine <=> [Dihydrolipoyllysine-residue acetyltransferase] S-acetyldihydrolipoyllysine + Thiamin diphosphate (R03270, EC 1.2.4.1). Catalysed by pyruvate dehydrogenase E1 component: aceE.
(3) [Dihydrolipoyllysine-residue acetyltransferase] S-acetyldihydrolipoyllysine <=> Acetyl-CoA + Enzyme N6-(dihydrolipoyl)lysine. Acetyl-CoA + Enzyme N6-(dihydrolipoyl)lysine <=> CoA + [Dihydrolipoyllysine-residue acetyltransferase] S-acetyldihydrolipoyllysine (R02569, EC 2.3.1.12). Catalysed by pyruvate dehydrogenase E2 component (dihydrolipoyllysine-residue acetyltransferase): H045_23160.
* Alternative to steps 1-3: Pyruvate => Acetyl-CoA. Pyruvate + CoA + NAD+ <=> Acetyl-CoA + CO2 + NADH + H+ (R00209, EC 1.2.1.104). Catalysed by pyruvate dehydrogenase E1 component: aceE; dihydrolipoyl dehydrogenase: H045_05325, H045_11890; pyruvate dehydrogenase E2 component (dihydrolipoyllysine-residue acetyltransferase): H045_23160.
(4) Enzyme N6-(dihydrolipoyl)lysine <=> Enzyme N6-(lipoyl)lysine. Enzyme N6-(dihydrolipoyl)lysine + NAD+ <=> Enzyme N6-(lipoyl)lysine + NADH + H+ (R07618, EC 1.8.1.4). Catalysed by dihydrolipoyl dehydrogenase: H045_05325, H045_11890.

## C4-dicarboxylic acid cycle, NADP - malic enzyme type (module M00172, partly present)
(1) Phosphoenolpyruvate => Oxaloacetate. Orthophosphate + Oxaloacetate <=> H2O + Phosphoenolpyruvate + CO2 (R00345, EC 4.1.1.31). Catalysed by phosphoenolpyruvate carboxylase: H045_03020.
(2) Oxaloacetate <=> (S)-Malate. Reaction R00343. No gene is listed for this step.
(3) (S)-Malate <=> Pyruvate + CO2. (S)-Malate + NADP+ <=> Pyruvate + CO2 + NADPH + H+ (R00216, EC 1.1.1.40). Catalysed by malate dehydrogenase (oxaloacetate-decarboxylating)(NADP+): H045_22905.
(4) Pyruvate <=> Phosphoenolpyruvate. Reaction R00206. No gene is listed for this step.

## Further reactions
* Acetyl-CoA <=> Acetyl phosphate. Acetyl-CoA + Orthophosphate <=> CoA + Acetyl phosphate (R00230, EC 2.3.1.8). Catalysed by phosphate acetyltransferase: H045_00640.
* Pyruvate <=> Phosphoenolpyruvate. ATP + Pyruvate + H2O <=> AMP + Phosphoenolpyruvate + Orthophosphate (R00199, EC 2.7.9.2). Catalysed by pyruvate, water dikinase: H045_13995.
* Phosphoenolpyruvate => Pyruvate. ATP + Pyruvate <=> ADP + Phosphoenolpyruvate (R00200, EC 2.7.1.40). Catalysed by pyruvate kinase: H045_15620.
* Acetate <=> Acetyl adenylate. ATP + Acetate <=> Diphosphate + Acetyl adenylate (R00316, EC 6.2.1.1). Catalysed by acetyl-CoA synthetase: H045_08635, H045_14870.
* Acetyl adenylate <=> Acetyl-CoA. Acetyl adenylate + CoA <=> AMP + Acetyl-CoA (R00236, EC 6.2.1.1). Catalysed by acetyl-CoA synthetase: H045_08635, H045_14870.
* Acetyl-CoA => Acetoacetyl-CoA. 2 Acetyl-CoA <=> CoA + Acetoacetyl-CoA (R00238, EC 2.3.1.9). Catalysed by acetyl-CoA C-acetyltransferase: H045_06265, H045_08645, H045_10180, H045_23970.
* Acetyl-CoA => (S)-Malate. (S)-Malate + CoA <=> Acetyl-CoA + H2O + Glyoxylate (R00472, EC 2.3.3.9). Catalysed by malate synthase: H045_18485.
* Pyruvate => Oxaloacetate. ATP + Pyruvate + HCO3- <=> ADP + Orthophosphate + Oxaloacetate (R00344, EC 6.4.1.1). Catalysed by pyruvate carboxylase subunit A: H045_20715; pyruvate carboxylase subunit B: H045_20710.
* Oxaloacetate => Pyruvate. Oxaloacetate <=> Pyruvate + CO2 (R00217, EC 4.1.1.112). Catalysed by oxaloacetate decarboxylase: H045_06690.
* Pyruvate => Acetate. Pyruvate + Ubiquinone + H2O <=> Acetate + Ubiquinol + CO2 (R03145, EC 1.2.5.1). Catalysed by pyruvate dehydrogenase (quinone): H045_06940.
* Acetate <=> Acetyl-CoA. Succinyl-CoA + Acetate <=> Acetyl-CoA + Succinate (R10343, EC 2.8.3.18). Catalysed by succinyl-CoA:acetate CoA-transferase: H045_21590.
* Acetyl-CoA => Malonyl-CoA. ATP + Acetyl-CoA + HCO3- <=> ADP + Orthophosphate + Malonyl-CoA (R00742, EC 6.4.1.2). Catalysed by acetyl-CoA carboxylase, biotin carboxylase subunit: H045_23870; acetyl-CoA carboxylase carboxyl transferase subunit alpha: H045_03240; acetyl-CoA carboxylase carboxyl transferase subunit beta: H045_12170; acetyl-CoA carboxylase biotin carboxyl carrier protein: H045_23875; acetyl-CoA/propionyl-CoA/long-chain acyl-CoA carboxylase, biotin carboxylase, biotin carboxyl carrier protein: H045_17045.
* Acetyl-CoA => alpha-Isopropylmalate. alpha-Isopropylmalate + CoA <=> Acetyl-CoA + 3-Methyl-2-oxobutanoic acid + H2O (R01213, EC 2.3.3.13). Catalysed by 2-isopropylmalate synthase: H045_16120.
* (R)-Lactate => Pyruvate. (R)-Lactate + Acceptor <=> Pyruvate + Reduced acceptor (R00297, EC 1.1.99.6). Catalysed by D-lactate dehydrogenase: H045_16940.
* Oxaloacetate <=> Phosphoenolpyruvate. ATP + Oxaloacetate <=> ADP + Phosphoenolpyruvate + CO2 (R00341, EC 4.1.1.49). Catalysed by phosphoenolpyruvate carboxykinase (ATP): H045_22220.
* Phosphoenolpyruvate => Pyruvate. Nucleoside triphosphate + Pyruvate <=> NDP + Phosphoenolpyruvate (R02320, EC 2.7.1.40). Catalysed by pyruvate kinase: H045_15620.
* (S)-Malate <=> Fumarate. (S)-Malate <=> Fumarate + H2O (R01082, EC 4.2.1.2). Catalysed by fumarate hydratase, class I: H045_15630; fumarate hydratase, class II: fumC (H045_01140), H045_12570.
* (S)-Malate <=> Oxaloacetate. (S)-Malate + FAD <=> Oxaloacetate + FADH2 (R01257, EC 1.1.5.4). Catalysed by malate dehydrogenase (quinone): H045_01285, H045_04470.
* (S)-Lactate => Pyruvate. (S)-Lactate + 2 Ferricytochrome c <=> Pyruvate + 2 Ferrocytochrome c + 2 H+ (R00196, EC 1.1.2.3). Catalysed by L-lactate dehydrogenase (cytochrome): lldD (H045_12505).
* Ethanol <=> Acetaldehyde. Ethanol + NADP+ <=> Acetaldehyde + NADPH + H+ (R00746, EC 1.1.1.2). Catalysed by alcohol dehydrogenase (NADP+): H045_14460.
* Acetaldehyde <=> Acetate. Acetaldehyde + NAD+ + H2O <=> Acetate + NADH + H+ (R00710, EC 1.2.1.3). Catalysed by aldehyde dehydrogenase (NAD+): H045_07915, H045_13860.
* Acetaldehyde <=> Acetate. Acetaldehyde + NADP+ + H2O <=> Acetate + NADPH + H+ (R00711, EC 1.2.1.-). Catalysed by aldehyde dehydrogenase: H045_17605.
* Ethanol <=> Acetaldehyde. Ethanol + NAD+ <=> Acetaldehyde + NADH + H+ (R00754, EC 1.1.1.1). Catalysed by S-(hydroxymethyl)glutathione dehydrogenase / alcohol dehydrogenase: H045_03280; alcohol dehydrogenase: H045_03770.
* (R)-S-Lactoylglutathione => (R)-Lactate. (R)-S-Lactoylglutathione + H2O <=> Glutathione + (R)-Lactate (R01736, EC 3.1.2.6). Catalysed by hydroxyacylglutathione hydrolase: H045_06895.
* (R)-Lactaldehyde <=> Methylglyoxal. (R)-Lactaldehyde + NAD+ <=> Methylglyoxal + NADH + H+ (R02527, EC 1.1.1.79). Catalysed by glyoxylate/hydroxypyruvate reductase: H045_13805.
* (R)-S-Lactoylglutathione <=> Methylglyoxal. (R)-S-Lactoylglutathione <=> Glutathione + Methylglyoxal (R02530, EC 4.4.1.5). Catalysed by lactoylglutathione lyase: H045_08500.

## Other genes on the map
* H045_01570: 2-ketogluconate reductase [K00090; EC 1.1.1.79, 1.1.1.81, 1.1.1.215]
* H045_19530: putative hydrolase [K29029; EC 5.3.2.2]

## Compounds on the reference map, across all species
Pyruvate; Acetyl-CoA; Acetate; Oxaloacetate; Succinate; Formate; Thiamin diphosphate; Phosphoenolpyruvate; Malonyl-CoA; Acetaldehyde; Fumarate; (S)-Malate; (S)-Lactate; Acetyl phosphate; (R)-Lactate; Acetoacetyl-CoA; (S)-Lactaldehyde; Ethanol; Methylglyoxal; (R)-Lactaldehyde; (R)-2-Hydroxybutane-1,2,4-tricarboxylate; (R)-2-Ethylmalate; alpha-Isopropylmalate; Acetylenedicarboxylate; (R)-S-Lactoylglutathione; 2-Hydroxyethylenedicarboxylate; 2-(alpha-Hydroxyethyl)thiamine diphosphate; Acetyl adenylate; 2-Propylmalate; Enzyme N6-(lipoyl)lysine; Enzyme N6-(dihydrolipoyl)lysine; [Dihydrolipoyllysine-residue acetyltransferase] S-acetyldihydrolipoyllysine

## Modules complete in this genome
* Pyruvate oxidation, pyruvate => acetyl-CoA (M00307)

## Related pathways
* Glycolysis / Gluconeogenesis; Citrate cycle (TCA cycle); Fatty acid biosynthesis; Alanine, aspartate and glutamate metabolism; Glycine, serine and threonine metabolism; Valine, leucine and isoleucine biosynthesis; Lysine biosynthesis; Glyoxylate and dicarboxylate metabolism; Propanoate metabolism; Butanoate metabolism; Nicotinate and nicotinamide metabolism
